Organism: Hippolais icterina. Proteins placed by automatic annotation (unreviewed entries).

Sub-pathway: GDP-L-fucose from GDP-alpha-D-mannose
Step 1 of 2: GDP-mannose 4,6-dehydratase (EC 4.2.1.47). Genes: Gmds (HIPICT_R10660, A0A7L2LCW4)
  GDP-alpha-D-mannose = GDP-4-dehydro-alpha-D-rhamnose + H2O [RHEA:23820]
Step 2 of 2: GDP-L-fucose synthase (EC 1.1.1.271). Genes: Tsta3 (HIPICT_R12559, A0A7L2LCJ5)
  GDP-beta-L-fucose + NADP(+) = GDP-4-dehydro-alpha-D-rhamnose + NADPH + H(+) [RHEA:18885]

Pathway: GDP-L-fucose biosynthesis via de novo pathway (nucleotide-sugar biosynthesis) in Hippolais icterina.
